Propanoate degradation in Pollutimonas nitritireducens

Class: Organic acid metabolism. Proteins placed by automatic annotation (unreviewed entries).

Member: aconitate hydratase (EC 4.2.1.3); 2-methylcitrate dehydratase (EC 4.2.1.79). Genes: prpD (CR155_02990, A0A2N4UJI6)
  citrate = D-threo-isocitrate [RHEA:10336]
  (2S,3S)-2-methylcitrate = 2-methyl-cis-aconitate + H2O [RHEA:17725]
Member: aconitate hydratase (EC 4.2.1.3); 2-methylisocitrate dehydratase (EC 4.2.1.99). Genes: acnB (CR155_03005, A0A2N4UJM6)
  citrate = D-threo-isocitrate [RHEA:10336]
  (2S,3R)-3-hydroxybutane-1,2,3-tricarboxylate = 2-methyl-cis-aconitate + H2O [RHEA:17941]
Member: methylisocitrate lyase (EC 4.1.3.30). Genes: prpB (CR155_02970, A0A2N4UJL2)
  (2S,3R)-3-hydroxybutane-1,2,3-tricarboxylate = pyruvate + succinate [RHEA:16809]
